L-leucine biosynthesis in Curtobacterium flaccumfaciens

Class: Amino-acid biosynthesis. Proteins placed by automatic annotation (unreviewed entries).

Sub-pathway: L-leucine from 3-methyl-2-oxobutanoate
Step 1 of 4: 2-isopropylmalate synthase (EC 2.3.3.13). Genes: leuA (EDF64_1091, A0A4R6DEU1)
  3-methyl-2-oxobutanoate + acetyl-CoA + H2O = (2S)-2-isopropylmalate + CoA + H(+) [RHEA:21524]
Step 2 of 4: 3-isopropylmalate dehydratase (EC 4.2.1.33). Genes: leuD (EDF64_10331, A0A4R6DLI4), leuC (EDF64_10330, A0A4R6DLP8)
  (2R,3S)-3-isopropylmalate = (2S)-2-isopropylmalate [RHEA:32287]
Step 3 of 4: 3-isopropylmalate dehydrogenase (EC 1.1.1.85). Genes: leuB (EDF64_1024, A0A4R6DL39)
  (2R,3S)-3-isopropylmalate + NAD(+) = 4-methyl-2-oxopentanoate + CO2 + NADH [RHEA:32271]
Step 4 of 4: branched-chain-amino-acid transaminase (EC 2.6.1.42). Genes: EDF64_1023 (A0A4R6DL41)
  L-valine + 2-oxoglutarate = 3-methyl-2-oxobutanoate + L-glutamate [RHEA:24813]
  L-leucine + 2-oxoglutarate = 4-methyl-2-oxopentanoate + L-glutamate [RHEA:18321]
  L-isoleucine + 2-oxoglutarate = (S)-3-methyl-2-oxopentanoate + L-glutamate [RHEA:24801]
